UDP-α-D-galacturonate biosynthesis I (from UDP-D-glucuronate)

Organism: Zea mays Ms71
Source: MaizeGDB_E2P2_Ms71 E2P2 pathway table (computationally predicted pathway/genome database)

Identifier: PWY-4861
Synonyms: UDP-galacturonic acid biosynthesis; UDP-GalA biosynthesis; UDP-D-galacturonate biosynthesis I (from UDP-D-glucuronate)
Pathway class: UDP-sugar Biosynthesis
Evidence in the reference record: computational

Summary (from the reference record of this pathway):
General Information: Galacturonate (GalA) is a major sugar residue of plant polysaccharides and a minor component of some plant arabinogalactan proteins [PMID 8727785]. GalA is also found in various cell-surface polysaccharides of different Gram-negative and Gram-positive bacteria (for review, see [PMID 15563616]). The incorporation of GalA into those polysaccharides is performed by transfer of the GalA residue from its activated nucleotide-sugar form: UDP-α-D-galacturonate (UDP-GalA). This nucleotide sugar is formed through the conversion of UDP-α-D-glucuronate (UDP-GlcA) to UDP-GalA by a nucleotide-sugar 4-epimerase. For some plants, the UDP-α-D-glucuronate biosynthesis (from myo-inositol) leading to the formation of UDP-GlcA from myo-inositol was shown to be a major source of UDP-GalA. However, myo-inositol is not always a quantitatively important source of carbon for cell wall uronide and pentose units.

Steps:
1. UDP-α-D-glucuronate => UDP-α-D-galacturonate (EC 5.1.3.6; UDP-GLUCURONATE-4-EPIMERASE-RXN)
   enzyme: UDP-glucuronate 4-epimerase, encoded by Zm00035ab011340, Zm00035ab037470, Zm00035ab178490, Zm00035ab180130, Zm00035ab198840, Zm00035ab261610, Zm00035ab267670, Zm00035ab288920, Zm00035ab291190, Zm00035ab298530, Zm00035ab330690, Zm00035ab363460, Zm00035ab388370, Zm00035ab413260

Genes (14): Zm00035ab011340, Zm00035ab037470, Zm00035ab178490, Zm00035ab180130, Zm00035ab198840, Zm00035ab261610, Zm00035ab267670, Zm00035ab288920, Zm00035ab291190, Zm00035ab298530, Zm00035ab330690, Zm00035ab363460, Zm00035ab388370, Zm00035ab413260
